Organism: Pontixanthobacter gangjinensis. Proteins placed by automatic annotation (unreviewed entries).

Sub-pathway: L-homocysteine from O-succinyl-L-homoserine
Step 1 of 1. Genes: metZ (GRI36_06925, A0A6I4SPL4)
  O-succinyl-L-homoserine + hydrogen sulfide = L-homocysteine + succinate [RHEA:27826]

Sub-pathway: L-homoserine from L-aspartate
Step 1 of 3: aspartate kinase (EC 2.7.2.4). Genes: GRI36_00760 (A0A6I4SJU2)
  L-aspartate + ATP = 4-phospho-L-aspartate + ADP [RHEA:23776]
Step 2 of 3: aspartate-semialdehyde dehydrogenase (EC 1.2.1.11). Genes: asd (GRI36_07735, A0A6I4SNQ6)
  L-aspartate 4-semialdehyde + phosphate + NADP(+) = 4-phospho-L-aspartate + NADPH + H(+) [RHEA:24284]

Sub-pathway: L-methionine from L-homocysteine (MetH route)
Step 1 of 1: methionine synthase (EC 2.1.1.13). Genes: metH (GRI36_04665, A0A6I4SL48)
  (6S)-5-methyl-5,6,7,8-tetrahydrofolate + L-homocysteine = (6S)-5,6,7,8-tetrahydrofolate + L-methionine [RHEA:11172]

Sub-pathway: O-acetyl-L-homoserine from L-homoserine
Step 1 of 1: homoserine O-acetyltransferase (EC 2.3.1.31). Genes: metXA (GRI36_00390, A0A6I4SI56)
  L-homoserine + acetyl-CoA = O-acetyl-L-homoserine + CoA [RHEA:13701]

Not placed at a step:
Other members. Genes: GRI36_01510 (A0A6I4SK88)

Pathway: L-methionine biosynthesis via de novo pathway (amino-acid biosynthesis) in Pontixanthobacter gangjinensis.
